Organism: Tarenaya hassleriana
Source: PlantRegMap
Method: promoter scan with the factor's binding motif, no further support

Genes with the motif in their promoter (423):
LOC104798347, LOC104798375, LOC104798512, LOC104798516, LOC104798585, LOC104798611, LOC104798878, LOC104799144, LOC104799145, LOC104799182, LOC104799216, LOC104799329, LOC104799506, LOC104799515, LOC104799681, LOC104800020, LOC104800024, LOC104800054, LOC104800094, LOC104800111, LOC104800147, LOC104800154, LOC104800323, LOC104800356, LOC104800359,
LOC104800592, LOC104800767, LOC104800796, LOC104800879, LOC104800930, LOC104801171, LOC104801183, LOC104801205, LOC104801336, LOC104801370, LOC104801515, LOC104801537, LOC104801622, LOC104801631, LOC104801730, LOC104801813, LOC104801820, LOC104801821, LOC104801953, LOC104802023, LOC104802075, LOC104802146, LOC104802351, LOC104802378, LOC104802486,
LOC104802507, LOC104802508, LOC104802511, LOC104802533, LOC104802582, LOC104802584, LOC104802736, LOC104802761, LOC104802764, LOC104802805, LOC104802810, LOC104802860, LOC104802880, LOC104803022, LOC104803189, LOC104803348, LOC104803653, LOC104803847, LOC104803903, LOC104803905, LOC104803963, LOC104804176, LOC104804179, LOC104804180, LOC104804218,
LOC104804331, LOC104804332, LOC104804357, LOC104804405, LOC104804448, LOC104804601, LOC104804614, LOC104804615, LOC104804668, LOC104804775, LOC104804822, LOC104804864, LOC104804936, LOC104804948, LOC104805011, LOC104805026, LOC104805136, LOC104805139, LOC104805181, LOC104805469, LOC104805470, LOC104805481, LOC104805513, LOC104805562, LOC104805616,
LOC104806095, LOC104806284, LOC104806329, LOC104806349, LOC104806478, LOC104806520, LOC104806521, LOC104806752, LOC104806773, LOC104806874, LOC104806909, LOC104806989, LOC104807057, LOC104807077, LOC104807088, LOC104807098, LOC104807112, LOC104807119, LOC104807151, LOC104807190, LOC104807202, LOC104807242, LOC104807522, LOC104807590, LOC104807591,
LOC104807857, LOC104807920, LOC104807949, LOC104808302, LOC104808388, LOC104808397, LOC104808443, LOC104808466, LOC104808480, LOC104808588, LOC104808630, LOC104808699, LOC104808719, LOC104808748, LOC104808773, LOC104808866, LOC104808868, LOC104808991, LOC104809035, LOC104809137, LOC104809320, LOC104809335, LOC104809336, LOC104809454, LOC104809736,
LOC104809742, LOC104809831, LOC104809832, LOC104809982, LOC104810016, LOC104810315, LOC104810454, LOC104810600, LOC104810601, LOC104810750, LOC104810834, LOC104810967, LOC104810978, LOC104810981, LOC104811222, LOC104811373, LOC104811387, LOC104811388, LOC104811474, LOC104811531, LOC104811534, LOC104811538, LOC104811567, LOC104811591, LOC104811688,
LOC104811729, LOC104811749, LOC104811783, LOC104811816, LOC104811966, LOC104812054, LOC104812058, LOC104812059, LOC104812075, LOC104812170, LOC104812182, LOC104812208, LOC104812338, LOC104812372, LOC104812396, LOC104812443, LOC104812445, LOC104812570, LOC104812690, LOC104812691, LOC104812713, LOC104812720, LOC104812838, LOC104812976, LOC104813029,
LOC104813091, LOC104813204, LOC104813346, LOC104813374, LOC104813377, LOC104813384, LOC104813428, LOC104813534, LOC104813548, LOC104813573, LOC104813581, LOC104813627, LOC104813764, LOC104813891, LOC104814129, LOC104814144, LOC104814279, LOC104814391, LOC104814394, LOC104814408, LOC104814414, LOC104814415, LOC104814429, LOC104814446, LOC104814512,
LOC104814513, LOC104814691, LOC104814701, LOC104814783, LOC104814836, LOC104814858, LOC104814862, LOC104814873, LOC104814874, LOC104814909, LOC104814951, LOC104814952, LOC104815033, LOC104815034, LOC104815047, LOC104815088, LOC104815132, LOC104815134, LOC104815135, LOC104815204, LOC104815372, LOC104815398, LOC104815411, LOC104815417, LOC104815418,
LOC104815641, LOC104815904, LOC104815905, LOC104815956, LOC104816121, LOC104816292, LOC104816366, LOC104816451, LOC104816738, LOC104816988, LOC104817031, LOC104817047, LOC104817050, LOC104817076, LOC104817093, LOC104817169, LOC104817170, LOC104817184, LOC104817243, LOC104817355, LOC104817448, LOC104817578, LOC104817980, LOC104818012, LOC104818103,
LOC104818140, LOC104818154, LOC104818462, LOC104818673, LOC104818868, LOC104818873, LOC104818913, LOC104819034, LOC104819273, LOC104819326, LOC104819338, LOC104819402, LOC104819414, LOC104819427, LOC104819428, LOC104819574, LOC104819751, LOC104819752, LOC104819783, LOC104819796, LOC104819811, LOC104819846, LOC104819877, LOC104820015, LOC104820138,
LOC104820139, LOC104820174, LOC104820312, LOC104820336, LOC104820528, LOC104820844, LOC104820937, LOC104820938, LOC104821182, LOC104821240, LOC104821341, LOC104821365, LOC104821475, LOC104821650, LOC104821661, LOC104821715, LOC104821718, LOC104821844, LOC104821865, LOC104821966, LOC104822051, LOC104822103, LOC104822104, LOC104822111, LOC104822206,
LOC104822436, LOC104822486, LOC104822562, LOC104822677, LOC104822686, LOC104822803, LOC104822804, LOC104822877, LOC104822901, LOC104822927, LOC104822928, LOC104823037, LOC104823056, LOC104823102, LOC104823201, LOC104823255, LOC104823288, LOC104823343, LOC104823435, LOC104823437, LOC104823773, LOC104823799, LOC104823814, LOC104823861, LOC104823894,
LOC104823904, LOC104823905, LOC104824058, LOC104824060, LOC104824145, LOC104824243, LOC104824272, LOC104824304, LOC104824312, LOC104824340, LOC104824536, LOC104824546, LOC104824572, LOC104824593, LOC104824643, LOC104824665, LOC104824672, LOC104824706, LOC104824762, LOC104824808, LOC104824854, LOC104824892, LOC104824896, LOC104824897, LOC104825044,
LOC104825075, LOC104825101, LOC104825143, LOC104825147, LOC104825164, LOC104825505, LOC104825588, LOC104825612, LOC104825660, LOC104825825, LOC104825878, LOC104825887, LOC104825913, LOC104825968, LOC104826022, LOC104826076, LOC104826117, LOC104826149, LOC104826172, LOC104826264, LOC104826303, LOC104826416, LOC104826495, LOC104826564, LOC104826639,
LOC104826673, LOC104826686, LOC104826697, LOC104826766, LOC104826774, LOC104826843, LOC104826848, LOC104826858, LOC104826886, LOC104826996, LOC104827259, LOC104827381, LOC104827482, LOC104827610, LOC104827656, LOC104827703, LOC104827705, TRNAF-GAA, TRNAI-UAU, TRNAL-CAG, TRNAM-CAU, TRNAS-AGA, TRNAY-GUA

Regulon: LOC104802470 targets
Product: squamosa promoter-binding-like protein 9
